Organism: Cellulomonas rhizosphaerae. Proteins placed by automatic annotation (unreviewed entries).

Sub-pathway: iminoaspartate from L-aspartate (oxidase route)
Step 1 of 1: L-aspartate oxidase (EC 1.4.3.16). Genes: D1825_05610 (A0A413RNW7)
  L-aspartate + O2 = iminosuccinate + H2O2 [RHEA:25876]

Sub-pathway: nicotinate D-ribonucleotide from nicotinate
Step 1 of 1: nicotinate phosphoribosyltransferase (EC 6.3.4.21). Genes: D1825_05935 (A0A413RNG9)
  5-phospho-alpha-D-ribose 1-diphosphate + nicotinate + ATP + H2O = nicotinate beta-D-ribonucleotide + ADP + phosphate + diphosphate [RHEA:36163]

Sub-pathway: quinolinate from L-kynurenine
Step 2 of 3: kynureninase (EC 3.7.1.3). Genes: kynU (D1825_08190, A0A413RMF4)
  3-hydroxy-L-kynurenine + H2O = 3-hydroxyanthranilate + L-alanine + H(+) [RHEA:25143]
  L-kynurenine + H2O = anthranilate + L-alanine + H(+) [RHEA:16813]

Sub-pathway: quinolinate from iminoaspartate
Step 1 of 1: quinolinate synthase (EC 2.5.1.72). Genes: nadA (D1825_10425, A0A413RL26)
  iminosuccinate + dihydroxyacetone phosphate = quinolinate + phosphate + 2 H2O + H(+) [RHEA:25888]

Sub-pathway: nicotinate D-ribonucleotide from quinolinate
Step 1 of 1: nicotinate-nucleotide diphosphorylase (carboxylating) (EC 2.4.2.19). Genes: nadC (D1825_00380, A0A413RRP9)
  nicotinate beta-D-ribonucleotide + CO2 + diphosphate = quinolinate + 5-phospho-alpha-D-ribose 1-diphosphate + 2 H(+) [RHEA:12733]

Sub-pathway: deamido-NAD(+) from nicotinate D-ribonucleotide
Step 1 of 1: nicotinate-nucleotide adenylyltransferase (EC 2.7.7.18). Genes: nadD (D1825_01000, A0A413RR52)
  nicotinate beta-D-ribonucleotide + ATP + H(+) = deamido-NAD(+) + diphosphate [RHEA:22860]

Sub-pathway: NAD(+) from deamido-NAD(+) (L-Gln route)
Step 1 of 1: NAD(+) synthase (glutamine-hydrolyzing) (EC 6.3.5.1). Genes: nadE (D1825_16775, A0A413RHC8)
  deamido-NAD(+) + L-glutamine + ATP + H2O = L-glutamate + AMP + diphosphate + NAD(+) + H(+) [RHEA:24384]

Pathway: NAD(+) biosynthesis (cofactor biosynthesis) in Cellulomonas rhizosphaerae.
